AGORA2 Campylobacter fetus subsp venerealis NCTC 10354: Glutamate metabolism
Organism: Campylobacter fetus subsp venerealis NCTC 10354
8 reactions and 12 genes.

1. D-alanine transaminase (ALATA_D), EC 2.6.1.21
   2-Oxoglutarate + D-alanine <-> D-Glutamate + Pyruvate  (cytosol)
   Genes: CFV354_RS03255

2. D-Glutamate hydro-lyase (cyclizing) (GLUHL)
   D-Glutamate <-> 5-Oxo-D-proline + H2O  (cytosol)
   Genes: CFV354_RS01650

3. glutamate racemase (GLUR), EC 5.1.1.3
   D-Glutamate <-> L-glutamate  (cytosol)
   Genes: 983328.4.718.peg

4. ATP:L-glutamate 1-phosphotransferase (G1PT)
   ATP + L-glutamate + H+ <-> ADP + L-Glutamyl 1-phosphate  (cytosol)
   Genes: WP_002850307.1 or CFV354_RS07525

5. Glutamine Synthetase (GLNS), EC 6.3.1.2
   ATP + L-glutamate + Ammonium -> ADP + L-glutamine + H+ + phosphate  (cytosol)
   Genes: 983328.4.1195_18.peg

6. L-Glutamate:NADP+ oxidoreductase (transaminating) (GLUOX), EC 1.4.1.13
   2 L-glutamate + NADP+ <-> 2-Oxoglutarate + L-glutamine + H+ + NADPH  (cytosol)
   Genes: CFV354_RS08010 and CFV354_RS08015

7. glutamate synthase (NADH2) (GLUSx), EC 1.4.1.13
   2-Oxoglutarate + L-glutamine + H+ + NADH -> 2 L-glutamate + NAD+  (cytosol)
   Genes: 983328.4.1717_2.peg or 983328.4.1718_1.peg

8. Glutamate Decarboxylase (GLUDC), EC 4.1.1.15
   L-glutamate + H+ -> 4-Aminobutanoate + CO2  (cytosol)
   Genes: CFV354_RS04780 or speA

Genes: CFV354_RS03255, WP_002850307.1, CFV354_RS07525, 983328.4.1195_18.peg, CFV354_RS04780, speA, CFV354_RS01650, CFV354_RS08010, CFV354_RS08015, 983328.4.718.peg, 983328.4.1717_2.peg, 983328.4.1718_1.peg